Lipids in Weissella bombi R 53094
Subsystem of EMBL GEMs Weissella bombi R 53094, a genome-scale metabolic model of Weissella bombi R 53094. It holds 4 reactions.
The model file names no subsystems; reactions are grouped by the subsystem or pathway that their identifiers have in BiGG, VMH, KEGG or MetaCyc, so a group may be only a fragment of its pathway.

1. Acetyl CoA C acyltransferase  decanoyl CoA, EC 2.3.1.16
   Acetyl-CoA + Decanoyl CoA <=> 3-Oxododecanoyl-CoA + Coenzyme A  (cytosol)

2. Acetyl CoA C acyltransferase  dodecanoyl CoA
   Acetyl-CoA + Dodecanoyl CoA n C120CoA <=> 3-Oxotetradecanoyl-CoA + Coenzyme A  (cytosol)

3. Acyl CoA dehydrogenase  decanoyl CoA, EC 1.1.1, 1.3.99.3
   Nicotinamide adenine dinucleotide + Decanoyl CoA <=> Trans-Dec-2-enoyl-CoA + H+ + Nicotinamide adenine dinucleotide - reduced  (cytosol)

4. Acyl CoA dehydrogenase  dodecanoyl CoA
   Nicotinamide adenine dinucleotide + Dodecanoyl CoA n C120CoA <=> H+ + Nicotinamide adenine dinucleotide - reduced + Trans Dodec 2 enoyl CoA  (cytosol)